Organism: Algibacter lectus. Proteins placed by automatic annotation (unreviewed entries).

Sub-pathway: L-serine from 3-phospho-D-glycerate
Step 2 of 3: phosphoserine transaminase (EC 2.6.1.52). Genes: serC (DFQ06_0501, A0A090X4C7)
  O-phospho-L-serine + 2-oxoglutarate = 3-phosphooxypyruvate + L-glutamate [RHEA:14329]
  4-(phosphooxy)-L-threonine + 2-oxoglutarate = (R)-3-hydroxy-2-oxo-4-phosphooxybutanoate + L-glutamate [RHEA:16573]
Step 3 of 3: phosphoserine phosphatase (EC 3.1.3.3). Genes: DFQ06_0476 (A0A090VIT5)
  O-phospho-D-serine + H2O = D-serine + phosphate [RHEA:24873]
  O-phospho-L-serine + H2O = L-serine + phosphate [RHEA:21208]

Pathway: L-serine biosynthesis (amino-acid biosynthesis) in Algibacter lectus.
